Regulon: 939877 targets
Species: Arabidopsis lyrata
Database: PlantRegMap
Method: promoter motif matches that lie in conserved elements or pass the FunTFBS conservation filter

Targets with a functional binding site (FunTFBS) (10):
490740 946470 484797 495534 490741 470689 482682 490399 492755 482683

Targets with a motif in a conserved element (112):
490231, 488750, 490143, 490773, 488225, 491638, 473970, 490280, 492509, 476235, 485812, 930196, 312521, 472098, 476040, 341449, 901512, 938950, 470916, 470900, 895377, 472829, 475310, 470649, 473159,
933747, 471206, 926183, 490893, 474784, 493456, 947434, 487995, 470932, 940794, 945589, 472192, 485217, 920352, 935334, 493457, 331419, 475533, 324196, 915337, 333070, 324014, 488223, 496217, 934168,
496535, 920825, 490868, 934233, 319804, 474109, 949280, 477543, 496747, 478278, 495875, 479497, 493119, 336050, 496533, 902471, 495948, 952182, 491506, 493732, 891034, 326211, 475606, 932479, 479030,
470899, 933590, 497240, 319356, 928524, 476698, 479592, 491637, 948335, 933315, 480656, 476994, 314809, 918814, 918978, 482239, 320712, 482510, 475597, 474950, 488746, 929879, 486708, 485818, 923869,
481311, 920786, 917551, 491586, 492947, 928405, 492279, 321975, 922093, 475560, 474450, 944233
